# Azospirillum brasilense MTCC4038

Carbohydrate-active enzymes of this genome, by CAZy family (locus or protein name [GenBank protein]).
Taxonomy ID: 192
Lineage: cellular organisms; Bacteria; Pseudomonadati; Pseudomonadota; Alphaproteobacteria; Rhodospirillales; Azospirillaceae; Azospirillum
Glycoside Hydrolases (GH) in 56 proteins; GlycosylTransferases (GT) in 115 proteins; Carbohydrate Esterases (CE) in 4 proteins; Carbohydrate-Binding Modules (CBM) in 8 proteins

GH1 (5): D3868_24355 [QCO12167.1]; D3868_29310 [QCO13130.1]; D3868_14800 [QCO10377.1]; D3868_24615 [QCO12397.1]; D3868_24620 [QCO12398.1]
GH2 (2): D3868_27560 [QCO12773.1]; D3868_22090 [QCO12343.1]
GH3 (2): D3868_18670 [QCO11050.1]; D3868_20610 [QCO11392.1]
GH4 (1): D3868_24350 [QCO12166.1]
GH5 (2): D3868_30505 [QCO13338.1]; D3868_16755 [QCO10723.1]
GH10 (1): D3868_16765 [QCO10725.1]
GH12 (1): D3868_30155 [QCO13282.1]
GH13 (5): D3868_14515 (TreY) [QCO10325.1]; D3868_24085 [QCO12115.1]; D3868_19975 [QCO11287.1]; D3868_03055 (TreS) [QCO08115.1]; D3868_05460 [QCO08538.1]
GH13+GH13 (1): D3868_13775 [QCO10008.1]
GH15 (1): D3868_22620 [QCO11858.1]
GH17 (1): D3868_07460 [QCO08888.1]
GH17+GT2 (2): D3868_03965 [QCO08270.1]; D3868_02610 [QCO08032.1]
GH18 (1): D3868_27285 [QCO12730.1]
GH23 (8): D3868_01585 [QCO07855.1]; D3868_17225 [QCO10807.1]; D3868_03745 [QCO08233.1]; D3868_12940 [QCO09858.1]; D3868_20000 [QCO11291.1]; D3868_30485 [QCO13619.1]; D3868_21535 [QCO11554.1]; D3868_16880 [QCO10746.1]
GH24 (3): D3868_27865 [QCO12828.1]; D3868_26955 [QCO12675.1]; D3868_07405 [QCO10157.1]
GH31 (1): D3868_27580 [QCO12777.1]
GH77 (1): D3868_03035 (MalQ) [QCO08111.1]
GH102 (2): D3868_18800 [QCO11072.1]; D3868_08530 [QCO09075.1]
GH103 (1): D3868_13130 [QCO09893.1]
GH133 (1): D3868_12235 [QCO09734.1]
GH141 (3): D3868_17310 [QCO10815.1]; D3868_32195 [QCO13676.1]; D3868_06595 [QCO08742.1]
GHnc (5): D3868_19385 [QCO11180.1]; D3868_30965 [QCO13424.1]; D3868_03820 [QCO08244.1]; D3868_18530 [QCO11029.1]; D3868_23860 [QCO12079.1]
GT1 (2): D3868_08265 [QCO09031.1]; D3868_08280 [QCO09034.1]
GT2 (25): D3868_23275 [QCO11979.1]; D3868_01375 [QCO07814.1]; D3868_24895 [QCO12257.1]; D3868_24595 [QCO12204.1]; D3868_29105 [QCO13103.1]; D3868_32040 [QCO13651.1]; D3868_32370 [QCO13707.1]; D3868_32060 [QCO13655.1]; D3868_17105 [QCO10786.1]; D3868_19600 [QCO11218.1]; D3868_06615 [QCO08745.1]; D3868_05775 [QCO08596.1]; D3868_01325 [QCO07804.1]; D3868_06900 [QCO08796.1]; D3868_32070 [QCO13657.1]; D3868_32330 [QCO13700.1]; D3868_05315 [QCO08512.1]; D3868_03240 [QCO08147.1]; D3868_23320 (fragment) [QCO11988.1]; D3868_32115 [QCO13662.1]; D3868_23270 [QCO11978.1]; D3868_01315 [QCO07802.1]; D3868_32355 [QCO13704.1]; D3868_16735 [QCO10719.1]; D3868_10570 [QCO09442.1]
GT2+GT11 (1): D3868_15060 [QCO10425.1]
GT2+GT2 (1): D3868_32580 [QCO13744.1]
GT2+GTnc (2): D3868_32530 [QCO13735.1]; D3868_32385 [QCO13710.1]
GT4 (31): D3868_16725 [QCO10717.1]; D3868_32190 [QCO13675.1]; D3868_24915 [QCO12261.1]; D3868_13170 [QCO09900.1]; D3868_12565 [QCO09793.1]; D3868_32055 [QCO13654.1]; D3868_06585 [QCO10141.1]; D3868_32365 [QCO13706.1]; D3868_32215 [QCO13680.1]; D3868_11145 [QCO09543.1]; D3868_08260 [QCO09030.1]; D3868_01305 [QCO07800.1]; D3868_32125 [QCO13664.1]; D3868_22710 [QCO11875.1]; D3868_03400 [QCO10099.1]; D3868_32360 [QCO13705.1]; D3868_32110 [QCO13661.1]; D3868_29315 (GlF) (fragment) [QCO13131.1]; D3868_16730 [QCO10718.1]; D3868_06575 [QCO08739.1]; D3868_24905 [QCO12259.1]; D3868_32495 [QCO13730.1]; D3868_05005 [QCO08454.1]; D3868_32520 [QCO13734.1]; D3868_22720 [QCO11877.1]; D3868_32135 [QCO13666.1]; D3868_32170 [QCO13671.1]; D3868_08250 [QCO09028.1]; D3868_15055 [QCO10424.1]; D3868_22670 [QCO11867.1]; D3868_06580 [QCO08740.1]
GT4+GT17 (1): D3868_15050 [QCO10423.1]
GT4+GT2 (1): D3868_32425 [QCO13718.1]
GT5 (1): D3868_09380 (GlgA) [QCO10181.1]
GT7 (1): D3868_16925 (fragment) [QCO10754.1]
GT9 (3): D3868_13340 [QCO09930.1]; D3868_30860 [QCO13405.1]; D3868_14715 [QCO10362.1]
GT10 (1): D3868_16910 [QCO10751.1]
GT11 (1): D3868_32585 (fragment) [QCO13745.1]
GT11+GT2+GT2 (1): D3868_32045 [QCO13652.1]
GT17 (1): D3868_16060 [QCO10601.1]
GT19 (1): D3868_00490 (LpxB) [QCO07655.1]
GT20 (1): D3868_12585 (OtsA) [QCO09797.1]
GT26 (3): D3868_22675 [QCO11868.1]; D3868_27305 [QCO12734.1]; D3868_16775 (fragment) [QCO10727.1]
GT28 (1): D3868_12020 (MurG) [QCO09696.1]
GT30 (1): D3868_05015 [QCO08456.1]
GT32 (1): D3868_04335 [QCO08338.1]
GT35 (1): D3868_20105 [QCO11307.1]
GT41 (11): D3868_15240 [QCO10456.1]; D3868_19680 [QCO11232.1]; D3868_29380 [QCO13141.1]; D3868_15045 [QCO10422.1]; D3868_23535 [QCO12026.1]; D3868_13540 [QCO09965.1]; D3868_20910 [QCO11444.1]; D3868_15030 [QCO10419.1]; D3868_18375 [QCO11001.1]; D3868_17120 [QCO10789.1]; D3868_16920 [QCO10753.1]
GT51 (5): D3868_30215 [QCO13293.1]; D3868_10685 [QCO09464.1]; D3868_11120 [QCO09538.1]; D3868_07360 [QCO08870.1]; D3868_04895 [QCO08434.1]
GT75 (1): D3868_32410 [QCO13715.1]
GT119 (2): D3868_14870 (RodA) [QCO10391.1]; D3868_12025 (FtsW) [QCO09697.1]
GTnc (6): D3868_15070 [QCO10427.1]; D3868_32540 [QCO13737.1]; D3868_18985 (PseG) [QCO11107.1]; D3868_12965 [QCO09862.1]; D3868_15035 [QCO10420.1]; D3868_31995 (fragment) [QCO13644.1]
CE4 (3): D3868_12255 [QCO09738.1]; D3868_10525 (PuuE) [QCO09433.1]; D3868_24630 [QCO12209.1]
CE11 (1): D3868_11980 [QCO09688.1]
CBM48+GH13 (3): D3868_12230 (TreZ) [QCO09733.1]; D3868_16810 (GlgX) [QCO10733.1]; D3868_03045 (GlgX) [QCO08113.1]
CBM48+GH13+GH77 (1): D3868_14510 (TreZ) [QCO10324.1]
CBM50 (2): D3868_20835 (LysM) [QCO11754.1]; D3868_04085 [QCO08290.1]
CBM50+CBM50 (1): D3868_20550 [QCO11380.1]
CBMnc+GH13 (1): D3868_03050 (GlgB) [QCO08114.1]